Gut microbiome atlas model msp_0776: genome-scale metabolic model of unclassified Clostridiales Family XIII. Incertae Sedis (metagenomic species pangenome msp_0776)
An automatically built model of a metagenomic species pangenome from the Human Gut Microbiome Atlas. It has no gene rules.

The model has 1377 reactions, 1383 metabolites and 0 genes. Metabolites by compartment: cytosol 1250, boundary 132, extracellularC 1.
The model file names no subsystems; reactions are grouped by the subsystem or pathway that their identifiers have in BiGG, VMH, KEGG or MetaCyc, so a group may be only a fragment of its pathway.

Subsystems (reactions, genes):
- Reactions with no subsystem: 409, 0
- Transport: 143, 0
- Exchange and demand reactions: 123, 0
- Purine metabolism: 56, 0
- Pyrimidine metabolism: 50, 0
- Fatty acid biosynthesis: 29, 0
- Arginine and proline metabolism: 22, 0
- Cysteine and methionine metabolism: 20, 0
- Porphyrin and chlorophyll metabolism: 19, 0
- Alanine, aspartate and glutamate metabolism: 18, 0
- Glycine, serine and threonine metabolism: 18, 0
- Aminoacyl-tRNA biosynthesis: 18, 0
- Terpenoid backbone biosynthesis: 17, 0
- One carbon pool by folate: 16, 0
- Glycolysis / Gluconeogenesis: 15, 0
- Pentose phosphate pathway: 14, 0
- Histidine metabolism: 14, 0
- Pantothenate and CoA biosynthesis: 13, 0
- Lysine biosynthesis: 13, 0
- Phenylalanine, tyrosine and tryptophan biosynthesis: 13, 0
- Glycerophospholipid metabolism: 13, 0
- Valine, leucine and isoleucine biosynthesis: 13, 0
- Valine, leucine and isoleucine degradation: 12, 0
- Nicotinate and nicotinamide metabolism: 11, 0
- Drug metabolism - other enzymes: 11, 0
- Amino sugar and nucleotide sugar metabolism: 10, 0
- Thiamine metabolism: 10, 0
- Glycerolipid metabolism: 10, 0
- Peptidoglycan biosynthesis: 10, 0
- Glyoxylate and dicarboxylate metabolism: 9, 0
- Riboflavin metabolism: 9, 0
- Pyruvate metabolism: 9, 0
- Tyrosine metabolism: 9, 0
- Citrate cycle (TCA cycle): 8, 0
- Phenylalanine metabolism: 7, 0
- Propanoate metabolism: 7, 0
- Tryptophan metabolism: 7, 0
- Fatty Acid Degradation: 6, 0
- Galactose metabolism: 6, 0
- Butanoate metabolism: 6, 0
- Ascorbate and aldarate metabolism: 6, 0
- Selenocompound metabolism: 6, 0
- Methane metabolism: 5, 0
- Vitamin B6 metabolism: 5, 0
- Lysine degradation: 5, 0
- Fructose and mannose metabolism: 5, 0
- Chloroalkane and chloroalkene degradation: 5, 0
- Pentose and glucuronate interconversions: 4, 0
- Ubiquinone and other terpenoid-quinone biosynthesis: 4, 0
- Folate biosynthesis: 4, 0
- Inositol phosphate metabolism: 4, 0
- Benzoate degradation: 4, 0
- Primary bile acid biosynthesis: 4, 0
- Steroid hormone biosynthesis: 4, 0
- Nitrogen metabolism: 3, 0
- Taurine and hypotaurine metabolism: 3, 0
- D-Glutamine and D-glutamate metabolism: 3, 0
- Tropane, piperidine and pyridine alkaloid biosynthesis: 3, 0
- Glutathione metabolism: 3, 0
- beta-Alanine metabolism: 3, 0
- Biotin metabolism: 3, 0
- Streptomycin biosynthesis: 3, 0
- alpha-Linolenic acid metabolism: 3, 0
- D-Alanine metabolism: 2, 0
- Sulfur metabolism: 2, 0
- Starch and sucrose metabolism: 2, 0
- Carbon fixation in photosynthetic organisms: 2, 0
- Synthesis and degradation of ketone bodies: 2, 0
- 4-hydroxyphenylacetate degradation: 2, 0
- Styrene degradation: 2, 0
- Butirosin and neomycin biosynthesis: 2, 0
- Naphthalene degradation: 2, 0
- Ether lipid metabolism: 2, 0
- (aminomethyl)phosphonate degradation: 1, 0
- pyruvate fermentation to acetate and lactate I: 1, 0
- superoxide radicals degradation: 1, 0
- Carbon fixation pathways in prokaryotes: 1, 0
- Cyanoamino acid metabolism: 1, 0
- S-methyl-5-thio-alpha-D-ribose 1-phosphate degradation II: 1, 0
- sorbitol biosynthesis II: 1, 0
- Fatty acid elongation: 1, 0
- succinoglycan biosynthesis: 1, 0
- sedoheptulose bisphosphate bypass: 1, 0
- L-lysine biosynthesis I: 1, 0
- C5-Branched dibasic acid metabolism: 1, 0
- Furfural degradation: 1, 0
- superpathway of seleno-compound metabolism: 1, 0
- Caprolactam degradation: 1, 0
- D-Arginine and D-ornithine metabolism: 1, 0
- Chlorocyclohexane and chlorobenzene degradation: 1, 0
- acetyl-CoA fermentation to butanoate II: 1, 0
- Aminobenzoate degradation: 1, 0
- Limonene and pinene degradation: 1, 0
- Phenylpropanoid biosynthesis: 1, 0
- Biosynthesis of ansamycins: 1, 0
- kojibiose degradation: 1, 0
- oxalate degradation II: 1, 0
- superpathway of L-arginine and L-ornithine degradation: 1, 0
- long-chain fatty acid activation: 1, 0
- Glycosphingolipid biosynthesis - ganglio series: 1, 0
- Penicillin and cephalosporin biosynthesis: 1, 0
- UREA CYCLE: 1, 0
- vancomycin resistance I: 1, 0
- Biosynthesis of unsaturated fatty acids: 1, 0
- Nitrotoluene degradation: 1, 0
- enterobacterial common antigen biosynthesis: 1, 0
- superpathway of cytosolic glycolysis (plants), pyruvate dehydrogenase and TCA cycle: 1, 0
- superpathway of fatty acid biosynthesis II (plant): 1, 0
- superpathway of branched chain amino acid biosynthesis: 1, 0
- spermine and spermidine degradation I: 1, 0
- superpathway of phospholipid biosynthesis I (bacteria): 1, 0
- Phosphonate and phosphinate metabolism: 1, 0
- sulfide oxidation III (persulfide dioxygenase): 1, 0
- ATP biosynthesis: 1, 0
- L-leucine degradation I: 1, 0

Biomass reaction Biomass_Bacteria: 54.613 H2O + 59.98 ATP + 0.001787 NAD + 4.5e-05 NADH + 0.000335 NADPH + 0.000112 NADP + 0.000168 CoA + 0.01128 NH3 + 0.000223 FAD + 0.000223 Pyridoxal phosphate + 0.000223 S-Adenosyl-L-methionine + 0.000279 Acetyl-CoA + 0.2557 L-Glutamate + 0.000223 Heme + 0.003008 Mn2+ + 0.5953 Glycine + 0.003008 Zn2+ + 0.4991 L-Alanine + 0.2091 GTP + 0.3334 L-Lysine + 0.2342 L-Aspartate + 0.000223 GSH + 0.00376 Sulfate + 0.2874 L-Arginine + 0.1298 CTP + 0.2557 L-Glutamine + 0.2097 L-Serine + 0.000223 TPP + 0.003008 Cu2+ + 0.1493 L-Methionine + 0.1401 UTP + 0.004512 Ca2+ + 0.05523 L-Tryptophan + 0.18 L-Phenylalanine + 0.134 L-Tyrosine + 3.1e-05 Malonyl-CoA + 9.8e-05 Succinyl-CoA + 0.08899 L-Cysteine + 0.000223 Tetrahydrofolate + 0.004512 Cl- + 0.4378 L-Leucine + 0.02481 dATP + 0.03327 Putrescine + 0.0921 L-Histidine + 0.000223 5-10-Methylenetetrahydrofolate + 0.2148 L-Proline + 0.2342 L-Asparagine + 0.003008 Co2+ + 0.4119 L-Valine + 0.2465 L-Threonine + 0.000223 10-Formyltetrahydrofolate + 0.000223 Chorismate + 0.000223 Riboflavin + 0.02561 dGTP + 0.007519 Mg + 0.006744 Spermidine + 0.2823 L-Isoleucine + 0.000223 5-Methyltetrahydrofolate + 0.02561 dCTP + 0.02481 TTP + 0.000223 Siroheme + 5.5e-05 Bactoprenyl diphosphate + 0.006767 Fe2+ + 0.006767 fe3 + 0.001345 two linked disacharide tripeptide murein units (uncrosslinked, middle of chain) + 0.000605 two disacharide linked murein units, tripeptide crosslinked tetrapeptide (A2pm->D-ala) (middle of chain) + 0.005381 two linked disacharide tetrapeptide murein units (uncrosslinked, middle of chain) + 0.005448 two disacharide linked murein units, tetrapeptide corsslinked tetrapeptide (A2pm->D-ala) (middle of chain) + 0.000673 three disacharide linked murein units (tetrapeptide crosslinked tetrapeptide (A2pm->D-ala) & tetrapeptide corsslinked tetrapeptide (A2pm->D-ala)) (middle of chain) => 59.81 ADP + 58.8062 Phosphate + 0.7498 PPi + 59.81 H+ + Biomass